Glycolysis / Gluconeogenesis in Fluoribacter dumoffii NY 23
Subsystem of EMBL GEMs Fluoribacter dumoffii NY 23, a genome-scale metabolic model of Fluoribacter dumoffii NY 23. It holds 14 reactions and 18 genes.
The model file names no subsystems; reactions are grouped by the subsystem or pathway that their identifiers have in BiGG, VMH, KEGG or MetaCyc, so a group may be only a fragment of its pathway.

1. Alcohol dehydrogenase (ethanol, NADP) (ALCD2y), EC 1.1.1.1, 1.1.1.184, 1.1.1.2
   Ethanol + NADP+ <=> Acetaldehyde + H+ + NADPH  (cytosol)
   Genes: KYQ_RS09420

2. Enolase (ENO), EC 4.2.1.11
   D-Glycerate 2-phosphate <=> H2O + Phosphoenolpyruvate  (cytosol)
   Genes: eno

3. Pyruvate kinase (PYK), EC 2.7.1.40
   ADP + H+ + Phosphoenolpyruvate => ATP + Pyruvate  (cytosol)
   Genes: fabF or pyk

4. Pyruvate dehydrogenase (PDH), EC 2.3.1.12
   CoA + NAD+ + Pyruvate => Acetyl-CoA + CO2 + NADH  (cytosol)
   Genes: (aceF and aceE and KYQ_RS12535) or (aceF and aceE and lpdA)

5. Phosphoenolpyruvate synthase (PPS), EC 2.7.9.2
   ATP + H2O + Pyruvate => AMP + 2 H+ + Phosphoenolpyruvate + Phosphate  (cytosol)
   Genes: ppsA

6. Hexokinase (D-glucose:ATP) (HEX1), EC 2.7.1.2
   ATP + D-Glucose => ADP + D-Glucose 6-phosphate + H+  (cytosol)
   Genes: glk

7. Glucose-6-phosphate isomerase (PGI), EC 5.3.1.9
   D-Glucose 6-phosphate <=> D-Fructose 6-phosphate  (cytosol)
   Genes: pgi

8. Phosphoglycerate mutase (PGM), EC 5.4.2.12
   D-Glycerate 2-phosphate <=> 3-Phospho-D-glycerate  (cytosol)
   Genes: gpmI or KYQ_RS15000 or KYQ_RS16315

9. Phosphoglycerate kinase (PGK), EC 2.7.2.3
   3-Phospho-D-glycerate + ATP <=> 3-Phospho-D-glyceroyl phosphate + ADP  (cytosol)
   Genes: KYQ_RS16100 or tpiA

10. Glyceraldehyde-3-phosphate dehydrogenase (GAPD), EC 1.2.1.59
   Glyceraldehyde 3-phosphate + NAD+ + Phosphate <=> 3-Phospho-D-glyceroyl phosphate + H+ + NADH  (cytosol)
   Genes: gap

11. Triose-phosphate isomerase (TPI), EC 5.3.1.1
   Dihydroxyacetone phosphate <=> Glyceraldehyde 3-phosphate  (cytosol)
   Genes: tpiA

12. Glycogen phosphorylase (GLCP)
   Glycogen + Phosphate => D-Glucose 1-phosphate  (cytosol)

13. Glucose-1-phosphate adenylyltransferase (GLGC), EC 2.7.7.27
   ATP + D-Glucose 1-phosphate + H+ => ADPglucose + Diphosphate  (cytosol)
   Genes: galU

14. Glycogen synthase (ADPGlc) (GLCS1), EC 2.4.1.21
   ADPglucose => ADP + Glycogen + H+  (cytosol)

Genes: KYQ_RS09420, eno, gap, galU, glk, aceF, aceE, KYQ_RS12535, lpdA, pgi, KYQ_RS16100, tpiA, gpmI, KYQ_RS15000, KYQ_RS16315, ppsA, fabF, pyk